Organism: Mycobacteroides stephanolepidis. Proteins placed by automatic annotation (unreviewed entries).

Sub-pathway: protein N(6)-(lipoyl)lysine from octanoyl-[acyl-carrier-protein]
Step 1 of 2: lipoyl(octanoyl) transferase (EC 2.3.1.181). Genes: lipB (MSTE_01879, A0A1Z4EW50)
  octanoyl-[ACP] + L-lysyl-[protein] = N(6)-octanoyl-L-lysyl-[protein] + holo-[ACP] + H(+) [RHEA:17665]
Step 2 of 2: lipoyl synthase (EC 2.8.1.8). Genes: lipA (MSTE_01878, A0A1Z4EW68)
  [[Fe-S] cluster scaffold protein carrying a second [4Fe-4S](2+) cluster] + N(6)-octanoyl-L-lysyl-[protein] + 2 oxidized [2Fe-2S]-[ferredoxin] + 2 S-adenosyl-L-methionine + 4 H(+) = [[Fe-S] cluster scaffold protein] + N(6)-[(R)-dihydrolipoyl]-L-lysyl-[protein] + 4 Fe(3+) + 2 hydrogen sulfide + 2 5'-deoxyadenosine + 2 L-methionine + 2 reduced [2Fe-2S]-[ferredoxin] [RHEA:16585]

Pathway: protein lipoylation via endogenous pathway (protein modification) in Mycobacteroides stephanolepidis.
